Transport, periplasmatic in Porphyromonas uenonis DSM 23387
Subsystem of AGORA2 Porphyromonas uenonis DSM 23387, a genome-scale metabolic model of Porphyromonas uenonis DSM 23387, version 2.01. It holds 222 reactions.
Reactions are grouped by the subsystem they have in other AGORA2 strains.

1. meso-2,6-Diaminoheptanedioate diffusion extracellular to periplasm (26DAP_Mtex)
   meso-2,6-Diaminoheptanedioate [extracellular] <=> meso-2,6-Diaminoheptanedioate [periplasm]

2. M-diaminopimelic acid ABC transport, periplasmatic (DAPabcpp)
   meso-2,6-Diaminoheptanedioate [periplasm] + ATP [cytoplasm] + H2O [cytoplasm] => meso-2,6-Diaminoheptanedioate [cytoplasm] + ADP [cytoplasm] + H+ [cytoplasm] + phosphate [cytoplasm]

3. 2-Demethylmenaquinone 8 diffusion extracellular to periplasm (2DMMQ8tex)
   2-Demethylmenaquinone 8 [extracellular] <=> 2-Demethylmenaquinone 8 [periplasm]

4. 2-Demethylmenaquinone 8 uptake via ABC transporter, periplasmatic (2DMMQ8abcpp)
   2-Demethylmenaquinone 8 [periplasm] + ATP [cytoplasm] + H2O [cytoplasm] => 2-Demethylmenaquinone 8 [cytoplasm] + ADP [cytoplasm] + H+ [cytoplasm] + phosphate [cytoplasm]

5. 3-methyl-2-oxopentanoate diffusion extracellular to periplasm (3MOPtex)
   3-methyl-2-oxopentanoate [extracellular] <=> 3-methyl-2-oxopentanoate [periplasm]

6. 3-Methyl-2-oxopentanoate transport via proton symport reversible, periplasmatic (3MOPt2rpp)
   3-methyl-2-oxopentanoate [periplasm] + H+ [periplasm] <=> 3-methyl-2-oxopentanoate [cytoplasm] + H+ [cytoplasm]

7. 4-Aminobutanoate diffusion extracellular to periplasm (4ABUTtex)
   4-Aminobutanoate [extracellular] <=> 4-Aminobutanoate [periplasm]

8. Transport of 4-Aminobutyrate  via Proton Symport, Reversible, periplasmatic (ABUTt2rpp)
   4-Aminobutanoate [periplasm] + H+ [periplasm] <=> 4-Aminobutanoate [cytoplasm] + H+ [cytoplasm]

9. 4-Aminobenzoate diffusion extracellular to periplasm (4ABZtex)
   4-Aminobenzoate [extracellular] <=> 4-Aminobenzoate [periplasm]

10. 4-aminobenzoic acid transport via proton symport, periplasmatic (4ABZt2pp)
   4-Aminobenzoate [periplasm] + H+ [periplasm] => 4-Aminobenzoate [cytoplasm] + H+ [cytoplasm]

11. N-acetyl-D-glucosamine diffusion extracellular to periplasm (ACGAMtex)
   N-acetyl-D-glucosamine [extracellular] <=> N-acetyl-D-glucosamine [periplasm]

12. N-Acetyl-D-glucosamine transport via PEP:Pyr PTS, periplasmatic (ACGAptspp)
   N-acetyl-D-glucosamine [periplasm] + Phosphoenolpyruvate [cytoplasm] => N-acetyl-D-glucosamine 6-phosphate(2-) [cytoplasm] + Pyruvate [cytoplasm]

13. Transport of Pyruvate Reversible via Proton Symport, periplasmatic (PYRt2rpp)
   H+ [periplasm] + Pyruvate [periplasm] <=> H+ [cytoplasm] + Pyruvate [cytoplasm]

14. acetate diffusion extracellular to periplasm (ACtex)
   Acetate [extracellular] <=> Acetate [periplasm]

15. acetate transporter, periplasmatic (ACtrpp)
   Acetate [periplasm] <=> Acetate [cytoplasm]

16. Adenine diffusion extracellular to periplasm (ADEtex)
   Adenine [extracellular] <=> Adenine [periplasm]

17. adenine transport in via proton symport, periplasmatic (ADEt2pp)
   Adenine [periplasm] + H+ [periplasm] => Adenine [cytoplasm] + H+ [cytoplasm]

18. Adenosine diffusion extracellular to periplasm (ADNtex)
   Adenosine [extracellular] <=> Adenosine [periplasm]

19. Adenosine Transport Cnt3, periplasmatic (ADNCNT3tcpp)
   Adenosine [periplasm] + H+ [periplasm] <=> Adenosine [cytoplasm] + H+ [cytoplasm]

20. Adenosylcobalamin diffusion extracellular to periplasm (ADOCBLtex)
   Adenosylcobalamin [extracellular] <=> Adenosylcobalamin [periplasm]

21. Adenosylcobalamin transport via ABC system, periplasmatic (ADOCBLabcpp)
   Adenosylcobalamin [periplasm] + ATP [cytoplasm] + H2O [cytoplasm] => Adenosylcobalamin [cytoplasm] + ADP [cytoplasm] + H+ [cytoplasm] + phosphate [cytoplasm]

22. L-alanine diffusion extracellular to periplasm (ALA_Ltex)
   L-alanine [extracellular] <=> L-alanine [periplasm]

23. L-Alanine Reversible Transport via Proton Symport, periplasmatic (ALAt2rpp)
   L-alanine [periplasm] + H+ [periplasm] <=> L-alanine [cytoplasm] + H+ [cytoplasm]

24. D-Arabinose diffusion extracellular to periplasm (ARAB_Dtex)
   D-Arabinose [extracellular] <=> D-Arabinose [periplasm]

25. D-Arabinose transport via proton symport, periplasmatic (ARABDt2pp)
   D-Arabinose [periplasm] + H+ [periplasm] <=> D-Arabinose [cytoplasm] + H+ [cytoplasm]

26. L-arginine diffusion extracellular to periplasm (ARG_Ltex)
   L-arginine [extracellular] <=> L-arginine [periplasm]

27. L arginine transport in via proton symport, periplasmatic (ARGt2pp)
   L-arginine [periplasm] + H+ [periplasm] => L-arginine [cytoplasm] + H+ [cytoplasm]

28. L-asparagine diffusion extracellular to periplasm (ASN_Ltex)
   L-asparagine [extracellular] <=> L-asparagine [periplasm]

29. L-asparagine reversible transport via proton symport, periplasmatic (ASNt2rpp)
   L-asparagine [periplasm] + H+ [periplasm] <=> L-asparagine [cytoplasm] + H+ [cytoplasm]

30. L-aspartate diffusion extracellular to periplasm (ASP_Ltex)
   L-aspartate [extracellular] <=> L-aspartate [periplasm]

31. L-aspartate reversible transport via proton symport, periplasmatic (ASPt2rpp)
   L-aspartate [periplasm] + H+ [periplasm] <=> L-aspartate [cytoplasm] + H+ [cytoplasm]

32. Biotin diffusion extracellular to periplasm (BTNtex)
   Biotin [extracellular] <=> Biotin [periplasm]

33. Biotin transport via ABC system, periplasmatic (BTNabcpp)
   ATP [cytoplasm] + Biotin [periplasm] + H2O [cytoplasm] => ADP [cytoplasm] + Biotin [cytoplasm] + H+ [cytoplasm] + phosphate [cytoplasm]

34. butyrate diffusion extracellular to periplasm (BUTtex)
   Butyrate [extracellular] <=> Butyrate [periplasm]

35. Butyrate Transport via Proton Symport, Reversible, periplasmatic (BUTt2rpp)
   Butyrate [periplasm] + H+ [periplasm] <=> Butyrate [cytoplasm] + H+ [cytoplasm]

36. calcium(2+) diffusion extracellular to periplasm (CA2tex), EC 3.6.3.8
   calcium(2+) [extracellular] <=> calcium(2+) [periplasm]

37. Calcium transport via proton antiport, irreversible, periplasmatic (CAt4ipp)
   calcium(2+) [periplasm] + H+ [cytoplasm] => calcium(2+) [cytoplasm] + H+ [periplasm]

38. Cob(I)alamin diffusion extracellular to periplasm (CBL1tex)
   Cob(I)alamin [extracellular] <=> Cob(I)alamin [periplasm]

39. Cob(1)alamin transport via ABC system, periplasmatic (CBL1abcpp), EC 3.6.3.33
   ATP [cytoplasm] + Cob(I)alamin [periplasm] + H2O [cytoplasm] => ADP [cytoplasm] + Cob(I)alamin [cytoplasm] + H+ [cytoplasm] + phosphate [cytoplasm]

40. Cob(II)alamin diffusion extracellular to periplasm (CBL2tex)
   Cob(II)alamin [extracellular] <=> Cob(II)alamin [periplasm]

41. Cob(II)alamin transport via ABC system, periplasmatic (CBL2abcpp)
   ATP [cytoplasm] + Cob(II)alamin [periplasm] + H2O [cytoplasm] => ADP [cytoplasm] + Cob(II)alamin [cytoplasm] + H+ [cytoplasm] + phosphate [cytoplasm]

42. cadmium transport out via ABC system, periplasmatic (CD2abc1pp)
   ATP [cytoplasm] + Cadmium [cytoplasm] + H2O [cytoplasm] => ADP [cytoplasm] + Cadmium [periplasm] + H+ [cytoplasm] + phosphate [cytoplasm]

43. Cadmium diffusion extracellular to periplasm (CD2tex)
   Cadmium [extracellular] <=> Cadmium [periplasm]

44. Cholesterol uptake (extracellular), periplasmatic (CHSTEROLuppp)
   cholesterol [periplasm] => cholesterol [cytoplasm]

45. Citrate diffusion extracellular to periplasm (CITtex)
   Citrate [extracellular] <=> Citrate [periplasm]

46. Active Transport, periplasmatic (r1088pp)
   Citrate [periplasm] + H+ [periplasm] <=> Citrate [cytoplasm] + H+ [cytoplasm]

47. Chloride diffusion extracellular to periplasm (CLtex)
   Chloride [extracellular] <=> Chloride [periplasm]

48. Major Facilitator(MFS) TCDB:2.A.1.14.6, periplasmatic (r2137pp)
   Chloride [periplasm] <=> Chloride [cytoplasm]

49. carbon dioxide diffusion extracellular to periplasm (CO2tex)
   CO2 [extracellular] <=> CO2 [periplasm]

50. CO2 Transporter via Diffusion, periplasmatic (CO2tpp)
   CO2 [periplasm] <=> CO2 [cytoplasm]

51. Co2+ diffusion extracellular to periplasm (COBALT2tex)
   Co2+ [extracellular] <=> Co2+ [periplasm]

52. cobalt transport in/out via permease (no H+), periplasmatic (COBALTt5pp)
   Co2+ [cytoplasm] <=> Co2+ [periplasm]

53. chromate transport out via proton antiport, periplasmatic (CRO4t3pp)
   chromate [cytoplasm] + H+ [periplasm] <=> chromate [periplasm] + H+ [cytoplasm]

54. chromate diffusion extracellular to periplasm (CRO4tex)
   chromate [extracellular] <=> chromate [periplasm]

55. Cu2+ diffusion extracellular to periplasm (CU2tex)
   Cu2+ [extracellular] <=> Cu2+ [periplasm]

56. Copper transport via ABC system, periplasmatic (Cuabcpp)
   ATP [cytoplasm] + Cu2+ [periplasm] + H2O [cytoplasm] => ADP [cytoplasm] + Cu2+ [cytoplasm] + H+ [cytoplasm] + phosphate [cytoplasm]

57. Copper export via ATPase, periplasmatic (Cut1pp)
   ATP [cytoplasm] + Cu2+ [cytoplasm] + H2O [cytoplasm] => ADP [cytoplasm] + Cu2+ [periplasm] + H+ [cytoplasm] + phosphate [cytoplasm]

58. L-cysteine diffusion extracellular to periplasm (CYS_Ltex)
   L-cysteine [extracellular] <=> L-cysteine [periplasm]

59. L-cysteine reversible transport via proton symport, periplasmatic (CYSt2rpp)
   L-cysteine [periplasm] + H+ [periplasm] <=> L-cysteine [cytoplasm] + H+ [cytoplasm]

60. Cytidine diffusion extracellular to periplasm (CYTDtex)
   Cytidine [extracellular] <=> Cytidine [periplasm]

61. Cytidine Transport in via Proton Symport, Reversible, periplasmatic (CYTDt2rpp)
   Cytidine [periplasm] + H+ [periplasm] <=> Cytidine [cytoplasm] + H+ [cytoplasm]

62. 2-deoxyadenosine diffusion extracellular to periplasm (DAD_2tex)
   2-deoxyadenosine [extracellular] <=> 2-deoxyadenosine [periplasm]

63. deoxyadenosine transport in via proton symport reversible, periplasmatic (DADNt2rpp)
   2-deoxyadenosine [periplasm] + H+ [periplasm] <=> 2-deoxyadenosine [cytoplasm] + H+ [cytoplasm]

64. Deoxycytidine diffusion extracellular to periplasm (DCYTtex)
   Deoxycytidine [extracellular] <=> Deoxycytidine [periplasm]

65. deoxycytidine transport in via proton symport reversible, periplasmatic (DCYTt2rpp)
   Deoxycytidine [periplasm] + H+ [periplasm] <=> Deoxycytidine [cytoplasm] + H+ [cytoplasm]

66. Deoxyguanosine diffusion extracellular to periplasm (DGSNtex)
   Deoxyguanosine [extracellular] <=> Deoxyguanosine [periplasm]

67. deoxyguanosine transport in via proton symport, periplasmatic (DGSNt2pp)
   Deoxyguanosine [periplasm] + H+ [periplasm] => Deoxyguanosine [cytoplasm] + H+ [cytoplasm]

68. Deoxyinosine diffusion extracellular to periplasm (DINtex)
   Deoxyinosine [extracellular] <=> Deoxyinosine [periplasm]

69. deoxyinosine transport in via proton symport, periplasmatic (DINSt2pp)
   Deoxyinosine [periplasm] + H+ [periplasm] => Deoxyinosine [cytoplasm] + H+ [cytoplasm]

70. Deoxyuridine diffusion extracellular to periplasm (DURItex)
   Deoxyuridine [extracellular] <=> Deoxyuridine [periplasm]

71. deoxyuridine transport in via proton symport, periplasmatic (DURIt2pp)
   Deoxyuridine [periplasm] + H+ [periplasm] => Deoxyuridine [cytoplasm] + H+ [cytoplasm]

72. Fe2+ diffusion extracellular to periplasm (FE2tex)
   Fe2+ [extracellular] <=> Fe2+ [periplasm]

73. iron (II) transport via ABC system, periplasmatic (FE2abcpp)
   ATP [cytoplasm] + Fe2+ [periplasm] + H2O [cytoplasm] => ADP [cytoplasm] + Fe2+ [cytoplasm] + H+ [cytoplasm] + phosphate [cytoplasm]

74. Fe3+ diffusion extracellular to periplasm (FE3tex)
   Fe3+ [extracellular] <=> Fe3+ [periplasm]

75. iron (III) transport via ABC system, periplasmatic (FE3abcpp), EC 3.6.3.30
   ATP [cytoplasm] + Fe3+ [periplasm] + H2O [cytoplasm] => ADP [cytoplasm] + Fe3+ [cytoplasm] + H+ [cytoplasm] + phosphate [cytoplasm]

76. Folate diffusion extracellular to periplasm (FOLtex)
   Folate [extracellular] <=> Folate [periplasm]

77. Folate transport via ECF transporter, periplasmatic (FOLabcpp)
   ATP [cytoplasm] + Folate [periplasm] + H2O [cytoplasm] => ADP [cytoplasm] + Folate [cytoplasm] + H+ [cytoplasm] + phosphate [cytoplasm]

78. Formate diffusion extracellular to periplasm (FORtex)
   Formate [extracellular] <=> Formate [periplasm]

79. formate transport via diffusion, periplasmatic (FORtpp)
   Formate [periplasm] <=> Formate [cytoplasm]

80. Fumarate diffusion extracellular to periplasm (FUMtex)
   Fumarate [extracellular] <=> Fumarate [periplasm]

81. fumarate irreversible transport via symport, periplasmatic (FUMt2pp)
   Fumarate [periplasm] + H+ [periplasm] => Fumarate [cytoplasm] + H+ [cytoplasm]

82. glycolaldehyde diffusion extracellular to periplasm (GCALDtex)
   glycolaldehyde [extracellular] <=> glycolaldehyde [periplasm]

83. Glycoaldehydye reversible transport, periplasmatic (GCALDtpp)
   glycolaldehyde [periplasm] <=> glycolaldehyde [cytoplasm]

84. D-glucose diffusion extracellular to periplasm (GLC_Dtex)
   D-glucose [extracellular] <=> D-glucose [periplasm]

85. D-glucose transport via ABC system, periplasmatic (GLCabcpp), EC 3.6.3.17
   ATP [cytoplasm] + D-glucose [periplasm] + H2O [cytoplasm] => ADP [cytoplasm] + D-glucose [cytoplasm] + H+ [cytoplasm] + phosphate [cytoplasm]

86. L-glutamine diffusion extracellular to periplasm (GLN_Ltex)
   L-glutamine [extracellular] <=> L-glutamine [periplasm]

87. L-glutamine reversible transport via proton symport, periplasmatic (GLNt2rpp)
   L-glutamine [periplasm] + H+ [periplasm] <=> L-glutamine [cytoplasm] + H+ [cytoplasm]

88. L-glutamate diffusion extracellular to periplasm (GLU_Ltex)
   L-glutamate [extracellular] <=> L-glutamate [periplasm]

89. L-glutamate transport via proton symport, reversible, periplasmatic (GLUt2rpp)
   L-glutamate [periplasm] + H+ [periplasm] <=> L-glutamate [cytoplasm] + H+ [cytoplasm]

90. Glycerol diffusion extracellular to periplasm (GLYCtex)
   Glycerol [extracellular] <=> Glycerol [periplasm]

91. Glycerol Transport via Channel, periplasmatic (GLYCtpp)
   Glycerol [cytoplasm] <=> Glycerol [periplasm]

92. Glycine diffusion extracellular to periplasm (GLYtex)
   Glycine [extracellular] <=> Glycine [periplasm]

93. Glycine Reversible Transport via Proton Symport, periplasmatic (GLYt2rpp)
   Glycine [periplasm] + H+ [periplasm] <=> Glycine [cytoplasm] + H+ [cytoplasm]

94. Guanosine diffusion extracellular to periplasm (GSNtex)
   Guanosine [extracellular] <=> Guanosine [periplasm]

95. Guanosine Transport in via Proton Symport Reversible, periplasmatic (GSNt2rpp)
   Guanosine [periplasm] + H+ [periplasm] <=> Guanosine [cytoplasm] + H+ [cytoplasm]

96. Oxidized glutathione diffusion extracellular to periplasm (GTHOXtex)
   Oxidized glutathione [extracellular] <=> Oxidized glutathione [periplasm]

97. oxidized glutathione irreversible uniport, periplasmatic (GTHOXti3pp)
   Oxidized glutathione [periplasm] => Oxidized glutathione [cytoplasm]

98. Guanine diffusion extracellular to periplasm (GUAtex)
   Guanine [extracellular] <=> Guanine [periplasm]

99. guanine transport in via proton symport, periplasmatic (GUAt2pp)
   Guanine [periplasm] + H+ [periplasm] => Guanine [cytoplasm] + H+ [cytoplasm]

100. Water diffusion extracellular to periplasm (H2Otex)
   H2O [extracellular] <=> H2O [periplasm]

101. H2O Transport via Diffusion, periplasmatic (H2Otpp)
   H2O [periplasm] <=> H2O [cytoplasm]

102. Hydrogen sulfide diffusion extracellular to periplasm (H2Stex)
   Hydrogen sulfide [extracellular] <=> Hydrogen sulfide [periplasm]

103. h2s transport (diffusion), periplasmatic (H2Stpp)
   Hydrogen sulfide [periplasm] <=> Hydrogen sulfide [cytoplasm]

104. Mercury (Hg+2) ABC transporter, periplasmatic (HG2abcpp)
   ATP [cytoplasm] + H2O [cytoplasm] + Hg2+ [cytoplasm] => ADP [cytoplasm] + H+ [cytoplasm] + Hg2+ [periplasm] + phosphate [cytoplasm]

105. Hg2+ diffusion extracellular to periplasm (HG2tex)
   Hg2+ [extracellular] <=> Hg2+ [periplasm]

106. L-histidine diffusion extracellular to periplasm (HIS_Ltex)
   L-histidine [extracellular] <=> L-histidine [periplasm]

107. L-histidine reversible transport via proton symport, periplasmatic (HISt2rpp)
   H+ [periplasm] + L-histidine [periplasm] <=> H+ [cytoplasm] + L-histidine [cytoplasm]

108. Hypoxanthine diffusion extracellular to periplasm (HXANtex)
   Hypoxanthine [extracellular] <=> Hypoxanthine [periplasm]

109. Hypoxanthine Transport, periplasmatic (HYXNtpp)
   Hypoxanthine [periplasm] <=> Hypoxanthine [cytoplasm]

110. proton diffusion extracellular to periplasm (Htex)
   H+ [extracellular] <=> H+ [periplasm]

111. L-isoleucine diffusion extracellular to periplasm (ILE_Ltex)
   L-isoleucine [extracellular] <=> L-isoleucine [periplasm]

112. L-isoleucine reversible transport via proton symport, periplasmatic (ILEt2rpp)
   H+ [periplasm] + L-isoleucine [periplasm] <=> H+ [cytoplasm] + L-isoleucine [cytoplasm]

113. Indole diffusion extracellular to periplasm (INDOLEtex)
   Indole [extracellular] <=> Indole [periplasm]

114. Indole transport via proton symport, reversible, periplasmatic (INDOLEt2rpp)
   H+ [periplasm] + Indole [periplasm] <=> H+ [cytoplasm] + Indole [cytoplasm]

115. Inosine diffusion extracellular to periplasm (INStex)
   Inosine [extracellular] <=> Inosine [periplasm]

116. Inosine Transport in via Proton Symport, Reversible, periplasmatic (INSt2pp)
   H+ [periplasm] + Inosine [periplasm] <=> H+ [cytoplasm] + Inosine [cytoplasm]

117. Isobutyrate, 2-Methylpropanoate diffusion extracellular to periplasm (ISOBUTtex)
   Isobutyrate, 2-Methylpropanoate [extracellular] <=> Isobutyrate, 2-Methylpropanoate [periplasm]

118. Isobutyrate transport via proton symport, periplasmatic (ISOBUTt2rpp)
   H+ [periplasm] + Isobutyrate, 2-Methylpropanoate [periplasm] <=> H+ [cytoplasm] + Isobutyrate, 2-Methylpropanoate [cytoplasm]

119. Isocaproate diffusion extracellular to periplasm (ISOCAPRtex)
   Isocaproate [extracellular] <=> Isocaproate [periplasm]

120. Isocaproate transport via proton symport, periplasmatic (ISOCAPRt2rpp)
   H+ [periplasm] + Isocaproate [periplasm] <=> H+ [cytoplasm] + Isocaproate [cytoplasm]

121. Isovalerate, 3-Methylbutanoate diffusion extracellular to periplasm (ISOVALtex)
   Isovalerate, 3-Methylbutanoate [extracellular] <=> Isovalerate, 3-Methylbutanoate [periplasm]

122. Isovalerate transport via proton symport, periplasmatic (ISOVALt2rpp)
   H+ [periplasm] + Isovalerate, 3-Methylbutanoate [periplasm] <=> H+ [cytoplasm] + Isovalerate, 3-Methylbutanoate [cytoplasm]

123. potassium diffusion extracellular to periplasm (Ktex)
   potassium [extracellular] <=> potassium [periplasm]

124. potassium transport via uniport reversible (facilitated diffusion), periplasmatic (Kt1rpp)
   potassium [periplasm] <=> potassium [cytoplasm]

125. potassium proton antiporter irreversible, periplasmatic (Kt3pp)
   H+ [periplasm] + potassium [cytoplasm] => H+ [cytoplasm] + potassium [periplasm]

126. ZN2t4, periplasmatic (ZN2t4pp)
   H+ [periplasm] + potassium [periplasm] + Zinc [cytoplasm] <=> H+ [cytoplasm] + potassium [cytoplasm] + Zinc [periplasm]

127. Zinc diffusion extracellular to periplasm (ZN2tex)
   Zinc [extracellular] <=> Zinc [periplasm]

128. L-lactate diffusion extracellular to periplasm (LAC_Ltex)
   L-lactate [extracellular] <=> L-lactate [periplasm]

129. L-lactate reversible transport via proton symport irreversible, periplasmatic (L_LACt2pp)
   H+ [periplasm] + L-lactate [periplasm] => H+ [cytoplasm] + L-lactate [cytoplasm]

130. L-leucine diffusion extracellular to periplasm (LEU_Ltex)
   L-leucine [extracellular] <=> L-leucine [periplasm]

131. L-leucine reversible transport via proton symport, periplasmatic (LEUt2rpp)
   H+ [periplasm] + L-leucine [periplasm] <=> H+ [cytoplasm] + L-leucine [cytoplasm]

132. L-lysine diffusion extracellular to periplasm (LYS_Ltex)
   L-lysine [extracellular] <=> L-lysine [periplasm]

133. L-lysine reversible transport via proton symport, periplasmatic (LYSt2rpp)
   H+ [periplasm] + L-lysine [periplasm] <=> H+ [cytoplasm] + L-lysine [cytoplasm]

134. Maltose diffusion extracellular to periplasm (MALTtex)
   Maltose [extracellular] <=> Maltose [periplasm]

135. maltose transport via ABC system, periplasmatic (MALTabcpp), EC 3.6.3.19
   ATP [cytoplasm] + H2O [cytoplasm] + Maltose [periplasm] => ADP [cytoplasm] + H+ [cytoplasm] + Maltose [cytoplasm] + phosphate [cytoplasm]

136. L-methionine diffusion extracellular to periplasm (MET_Ltex)
   L-methionine [extracellular] <=> L-methionine [periplasm]

137. L-methionine reversible transport via proton symport, periplasmatic (METt2rpp)
   H+ [periplasm] + L-methionine [periplasm] <=> H+ [cytoplasm] + L-methionine [cytoplasm]

138. magnesium diffusion extracellular to periplasm (MG2tex)
   magnesium [extracellular] <=> magnesium [periplasm]

139. magnesium transport via ABC system, periplasmatic (MG2abcpp)
   ATP [cytoplasm] + H2O [cytoplasm] + magnesium [periplasm] => ADP [cytoplasm] + H+ [cytoplasm] + magnesium [cytoplasm] + phosphate [cytoplasm]

140. magnesium transport in/out via permease (no H+), periplasmatic (MGt5pp)
   magnesium [cytoplasm] <=> magnesium [periplasm]

141. Menaquinone Secretion/ Uptake (Menaquinone 8), periplasmatic (MK8tpp)
   Menaquinone 8 [cytoplasm] <=> Menaquinone 8 [periplasm]

142. Menaquinone 8 diffusion extracellular to periplasm (MQN8tex)
   Menaquinone 8 [extracellular] <=> Menaquinone 8 [periplasm]

143. Mn2+ diffusion extracellular to periplasm (MN2tex)
   Mn2+ [extracellular] <=> Mn2+ [periplasm]

144. manganese transport in via proton symport, periplasmatic (MNt2pp)
   H+ [periplasm] + Mn2+ [periplasm] => H+ [cytoplasm] + Mn2+ [cytoplasm]

145. Sodium diffusion extracellular to periplasm (NA1tex)
   Sodium [extracellular] <=> Sodium [periplasm]

146. Nicotinic acid transport by proton symport reversible, periplasmatic (NACt2rpp)
   H+ [cytoplasm] + Nicotinate [cytoplasm] <=> H+ [periplasm] + Nicotinate [periplasm]

147. Nicotinate diffusion extracellular to periplasm (NACtex)
   Nicotinate [extracellular] <=> Nicotinate [periplasm]

148. Sodium Proton Antiporter (H:Na Is 1:1), periplasmatic (NAt3_1pp)
   H+ [periplasm] + Sodium [cytoplasm] <=> H+ [cytoplasm] + Sodium [periplasm]

149. Nicotinamide transport by proton symport reversible, periplasmatic (NCAMt2rpp)
   H+ [cytoplasm] + Nicotinamide [cytoplasm] <=> H+ [periplasm] + Nicotinamide [periplasm]

150. Nicotinamide diffusion extracellular to periplasm (NCAMtex)
   Nicotinamide [extracellular] <=> Nicotinamide [periplasm]

151. Transport of Ammonium ion, periplasmatic (NH4tbpp)
   Ammonium [periplasm] <=> Ammonium [cytoplasm]

152. Ammonium diffusion extracellular to periplasm (NH4tex)
   Ammonium [extracellular] <=> Ammonium [periplasm]

153. Nitrate diffusion extracellular to periplasm (NO3tex)
   Nitrate [extracellular] <=> Nitrate [periplasm]

154. nitrate transport via ABC system, periplasmatic (NO3abcpp), EC 3.6.3.26
   ATP [cytoplasm] + H2O [cytoplasm] + Nitrate [periplasm] => ADP [cytoplasm] + H+ [cytoplasm] + Nitrate [cytoplasm] + phosphate [cytoplasm]

155. O2 diffusion extracellular to periplasm (O2tex)
   O2 [extracellular] <=> O2 [periplasm]

156. O2 Transport (Diffusion), periplasmatic (O2tpp)
   O2 [periplasm] <=> O2 [cytoplasm]

157. octadecanoate (n-C18:0) diffusion extracellular to periplasm (OCDCAtex)
   octadecanoate (n-C18:0) [extracellular] <=> octadecanoate (n-C18:0) [periplasm]

158. Octadecanoate transport via proton symport, periplasmatic (OCDCAt2pp)
   H+ [periplasm] + octadecanoate (n-C18:0) [periplasm] => H+ [cytoplasm] + octadecanoate (n-C18:0) [cytoplasm]

159. Ornithine diffusion extracellular to periplasm (ORNtex)
   Ornithine [extracellular] <=> Ornithine [periplasm]

160. orntithine reversible transport in via proton symport, periplasmatic (ORNt2rpp)
   H+ [periplasm] + Ornithine [periplasm] <=> H+ [cytoplasm] + Ornithine [cytoplasm]

161. Orotate Transporter, periplasmatic (OROtepp)
   H+ [periplasm] + Orotate [periplasm] => H+ [cytoplasm] + Orotate [cytoplasm]

162. Lead diffusion extracellular to periplasm (PBtex)
   Lead [extracellular] <=> Lead [periplasm]

163. Lead (Pb+2) ABC transporter, periplasmatic (PBtpp)
   ATP [cytoplasm] + H2O [cytoplasm] + Lead [cytoplasm] => ADP [cytoplasm] + H+ [cytoplasm] + Lead [periplasm] + phosphate [cytoplasm]

164. Protoheme diffusion extracellular to periplasm (PHEMEtex)
   Protoheme [extracellular] <=> Protoheme [periplasm]

165. Heme transport via ABC system, periplasmatic (HEMEtipp)
   ATP [cytoplasm] + H2O [cytoplasm] + Protoheme [periplasm] => ADP [cytoplasm] + H+ [cytoplasm] + Protoheme [cytoplasm] + phosphate [cytoplasm]

166. L-phenylalanine diffusion extracellular to periplasm (PHE_Ltex)
   L-phenylalanine [extracellular] <=> L-phenylalanine [periplasm]

167. L-phenylalanine reversible transport via proton symport, periplasmatic (PHEt2rpp)
   H+ [periplasm] + L-phenylalanine [periplasm] <=> H+ [cytoplasm] + L-phenylalanine [cytoplasm]

168. phosphate transport via ABC system, periplasmatic (PIabcpp)
   ATP [cytoplasm] + H2O [cytoplasm] + phosphate [periplasm] => ADP [cytoplasm] + H+ [cytoplasm] + 2 phosphate [cytoplasm]

169. PIt7ir, periplasmatic (PIt7irpp)
   3 Sodium [periplasm] + phosphate [periplasm] => 3 Sodium [cytoplasm] + phosphate [cytoplasm]

170. hydrogenphosphate diffusion extracellular to periplasm (PItex)
   phosphate [extracellular] <=> phosphate [periplasm]

171. (R)-Pantothenate diffusion extracellular to periplasm (PNTO_Rtex)
   (R)-Pantothenate [extracellular] <=> (R)-Pantothenate [periplasm]

172. Pantothenate transport via ECF transporter, periplasmatic (PNTOabcpp)
   ATP [cytoplasm] + H2O [cytoplasm] + (R)-Pantothenate [periplasm] => ADP [cytoplasm] + H+ [cytoplasm] + phosphate [cytoplasm] + (R)-Pantothenate [cytoplasm]

173. Propionate transport via proton symport reversible, periplasmatic (PPAt2rpp)
   H+ [cytoplasm] + Propionate [cytoplasm] <=> H+ [periplasm] + Propionate [periplasm]

174. propionate diffusion extracellular to periplasm (PPAtex)
   Propionate [extracellular] <=> Propionate [periplasm]

175. L-proline diffusion extracellular to periplasm (PRO_Ltex)
   L-proline [extracellular] <=> L-proline [periplasm]

176. L-Proline Reversible Transport via Proton Symport, periplasmatic (PROt2rpp)
   H+ [periplasm] + L-proline [periplasm] <=> H+ [cytoplasm] + L-proline [cytoplasm]

177. Putrescine diffusion extracellular to periplasm (PTRCtex)
   Putrescine [extracellular] <=> Putrescine [periplasm]

178. putrescine transport in via proton symport, periplasmatic (PTRCt2pp)
   H+ [periplasm] + Putrescine [periplasm] => H+ [cytoplasm] + Putrescine [cytoplasm]

179. Pyridoxamine diffusion extracellular to periplasm (PYDAMtex)
   Pyridoxamine [extracellular] <=> Pyridoxamine [periplasm]

180. Pyridoxamine transport via ECF transporter, periplasmatic (PYDAMabcpp)
   ATP [cytoplasm] + H2O [cytoplasm] + Pyridoxamine [periplasm] => ADP [cytoplasm] + H+ [cytoplasm] + phosphate [cytoplasm] + Pyridoxamine [cytoplasm]

181. Pyridoxine diffusion extracellular to periplasm (PYDXNtex)
   Pyridoxine [extracellular] <=> Pyridoxine [periplasm]

182. Pyridoxine transport via ECF transporter, periplasmatic (PYDXNabcpp)
   ATP [cytoplasm] + H2O [cytoplasm] + Pyridoxine [periplasm] => ADP [cytoplasm] + H+ [cytoplasm] + phosphate [cytoplasm] + Pyridoxine [cytoplasm]

183. Pyridoxal diffusion extracellular to periplasm (PYDXtex)
   Pyridoxal [extracellular] <=> Pyridoxal [periplasm]

184. Pyridoxal transport via ECF transporter, periplasmatic (PYDXabcpp)
   ATP [cytoplasm] + H2O [cytoplasm] + Pyridoxal [periplasm] => ADP [cytoplasm] + H+ [cytoplasm] + phosphate [cytoplasm] + Pyridoxal [cytoplasm]

185. pyruvate diffusion extracellular to periplasm (PYRtex)
   Pyruvate [extracellular] <=> Pyruvate [periplasm]

186. Ubiquinone-8 uptake via ABC transporter, periplasmatic (Q8abcpp)
   ATP [cytoplasm] + H2O [cytoplasm] + Ubiquinone-8 [periplasm] => ADP [cytoplasm] + H+ [cytoplasm] + phosphate [cytoplasm] + Ubiquinone-8 [cytoplasm]

187. Ubiquinone-8 diffusion extracellular to periplasm (Q8tex)
   Ubiquinone-8 [extracellular] <=> Ubiquinone-8 [periplasm]

188. Riboflavin diffusion extracellular to periplasm (RIBFLVtex)
   Riboflavin [extracellular] <=> Riboflavin [periplasm]

189. riboflavin transport in via proton symport reversible, periplasmatic (RIBFLVt2rpp)
   H+ [periplasm] + Riboflavin [periplasm] <=> H+ [cytoplasm] + Riboflavin [cytoplasm]

190. L-serine diffusion extracellular to periplasm (SER_Ltex)
   L-serine [extracellular] <=> L-serine [periplasm]

191. L-serine reversible transport via proton symport, periplasmatic (SERt2rpp)
   H+ [periplasm] + L-serine [periplasm] <=> H+ [cytoplasm] + L-serine [cytoplasm]

192. Siroheme diffusion extracellular to periplasm (SHEMEtex)
   Siroheme [extracellular] <=> Siroheme [periplasm]

193. Siroheme transport via ABC system, periplasmatic (SHEMEabcpp)
   ATP [cytoplasm] + H2O [cytoplasm] + Siroheme [periplasm] => ADP [cytoplasm] + H+ [cytoplasm] + phosphate [cytoplasm] + Siroheme [cytoplasm]

194. sulfate diffusion extracellular to periplasm (SO4tex)
   sulfate [extracellular] <=> sulfate [periplasm]

195. sulfate transport in via proton symport, periplasmatic (SO4t2pp)
   H+ [periplasm] + sulfate [periplasm] <=> H+ [cytoplasm] + sulfate [cytoplasm]

196. Spermidine diffusion extracellular to periplasm (SPMDtex)
   Spermidine [extracellular] <=> Spermidine [periplasm]

197. spermidine transport via ABC system, periplasmatic (SPMDabcpp), EC 3.6.3.31
   ATP [cytoplasm] + H2O [cytoplasm] + Spermidine [periplasm] => ADP [cytoplasm] + H+ [cytoplasm] + phosphate [cytoplasm] + Spermidine [cytoplasm]

198. Succinate diffusion extracellular to periplasm (SUCCtex)
   Succinate [extracellular] <=> Succinate [periplasm]

199. succinate transport via proton symport, periplasmatic (SUCCt2rpp)
   H+ [periplasm] + Succinate [periplasm] <=> H+ [cytoplasm] + Succinate [cytoplasm]

200. Thiamin diffusion extracellular to periplasm (THMtex)
   Thiamin [extracellular] <=> Thiamin [periplasm]

201. thiamine transport via ABC system, periplasmatic (THMabcpp)
   ATP [cytoplasm] + H2O [cytoplasm] + Thiamin [periplasm] => ADP [cytoplasm] + H+ [cytoplasm] + phosphate [cytoplasm] + Thiamin [cytoplasm]

202. L-threonine diffusion extracellular to periplasm (THR_Ltex)
   L-threonine [extracellular] <=> L-threonine [periplasm]

203. L-threonine reversible transport via proton symport, periplasmatic (THRt2rpp)
   H+ [periplasm] + L-threonine [periplasm] <=> H+ [cytoplasm] + L-threonine [cytoplasm]

204. Thymidine diffusion extracellular to periplasm (THYMDtex)
   Thymidine [extracellular] <=> Thymidine [periplasm]

205. Thymidine Transport in via Proton Symport Reversible, periplasmatic (THMDt2rpp)
   H+ [periplasm] + Thymidine [periplasm] <=> H+ [cytoplasm] + Thymidine [cytoplasm]

206. L-tryptophan diffusion extracellular to periplasm (TRP_Ltex)
   L-tryptophan [extracellular] <=> L-tryptophan [periplasm]

207. L-tryptophan reversible transport via proton symport, periplasmatic (TRPt2rpp)
   H+ [periplasm] + L-tryptophan [periplasm] <=> H+ [cytoplasm] + L-tryptophan [cytoplasm]

208. tetradecanoate (n-C14:0) diffusion extracellular to periplasm (TTDCAtex)
   tetradecanoate (n-C14:0) [extracellular] <=> tetradecanoate (n-C14:0) [periplasm]

209. Tetradecanoate transport via proton symport, periplasmatic (TTDCAt2pp)
   H+ [periplasm] + tetradecanoate (n-C14:0) [periplasm] => H+ [cytoplasm] + tetradecanoate (n-C14:0) [cytoplasm]

210. L-tyrosine diffusion extracellular to periplasm (TYR_Ltex)
   L-tyrosine [extracellular] <=> L-tyrosine [periplasm]

211. L-tyrosine reversible transport via proton symport, periplasmatic (TYRt2rpp)
   H+ [periplasm] + L-tyrosine [periplasm] <=> H+ [cytoplasm] + L-tyrosine [cytoplasm]

212. uracil diffusion extracellular to periplasm (URAtex)
   uracil [extracellular] <=> uracil [periplasm]

213. uracil transport in via proton symport, periplasmatic (URAt2pp)
   H+ [periplasm] + uracil [periplasm] => H+ [cytoplasm] + uracil [cytoplasm]

214. Urea diffusion extracellular to periplasm (UREAtex)
   Urea [extracellular] <=> Urea [periplasm]

215. Urea Transport via Facilitate Diffusion, periplasmatic (UREAtpp)
   Urea [periplasm] <=> Urea [cytoplasm]

216. Uridine diffusion extracellular to periplasm (URItex)
   Uridine [extracellular] <=> Uridine [periplasm]

217. Uridine Transport in via Proton Symport Reversible, periplasmatic (URIt2rpp)
   H+ [periplasm] + Uridine [periplasm] <=> H+ [cytoplasm] + Uridine [cytoplasm]

218. L-valine diffusion extracellular to periplasm (VAL_Ltex)
   L-valine [extracellular] <=> L-valine [periplasm]

219. L-valine reversible transport via proton symport, periplasmatic (VALt2rpp)
   H+ [periplasm] + L-valine [periplasm] <=> H+ [cytoplasm] + L-valine [cytoplasm]

220. Xanthine diffusion extracellular to periplasm (XANtex)
   Xanthine [extracellular] <=> Xanthine [periplasm]

221. xanthine transport in via proton symport, periplasmatic (XANt2pp)
   H+ [periplasm] + Xanthine [periplasm] => H+ [cytoplasm] + Xanthine [cytoplasm]

222. Diffusion, periplasmatic (r0871pp)
   Pyridoxal 5-phosphate [periplasm] <=> Pyridoxal 5-phosphate [cytoplasm]